A KEGG organism pathway
Organism: Catenulispora acidiphila (Prokaryotes > Bacteria > Actinomycetota > Catenulispora)
Derived from the reference map by orthology, which does not show that the pathway is active here.

[Reactions]
  Dolichyl phosphate D-mannose + [Protein]-L-serine <=> Dolichyl phosphate + G13027 (R07620, EC 2.4.1.109). Catalysed by dolichyl-phosphate-mannose-protein mannosyltransferase: Caci_0582.

The pathway described above: Other types of O-glycan biosynthesis - Catenulispora acidiphila
KEGG pathway cai00514
Class: Metabolism > Glycan biosynthesis and metabolism

O-linked glycosylation is the attachment of monosaccharides to the hydroxyl groups of amino acids, mostly serine and threonine, and is found in eukaryotes, archaea and bacteria. O-glycans exhibit diverse types of modifications where the innermost monosaccharide is N-acetylgalactosamine (map00512), mannose in mammals (map00515), and others (this map) including N-acetylglucosamine, fucose, glucose, galactose, mannose in yeast and arabinose in plants.
